Pentose phosphate pathway in Acinetobacter pittii IEC338SC
Subsystem of AGORA2 Acinetobacter pittii IEC338SC, a genome-scale metabolic model of Acinetobacter pittii IEC338SC, version 2.01. It holds 15 reactions and 11 genes.

reaction | equation | compartment | EC | gene rule | PMID
DRBK: Deoxyribokinase | ATP + 2-deoxy-D-ribose -> 2-deoxy-D-ribose 5-phosphate(2-) + ADP + H+ | cytosol | 2.7.1.15 | Acinetobacter_pittii_IEC338SC__.RAST.CDS.2517 | -
FBA3: Sedoheptulose 1,7-bisphosphate D-glyceraldehyde-3-phosphate-lyase | Sedoheptulose 1,7-bisphosphate <-> Dihydroxyacetone phosphate + D-Erythrose 4-phosphate | cytosol | 4.1.2.13 | Acinetobacter_pittii_IEC338SC__.RAST.CDS.2076 | -
TALA: Transaldolase | Glyceraldehyde 3-phosphate + Sedoheptulose 7-phosphate <-> D-Erythrose 4-phosphate + D-Fructose 6-phosphate | cytosol | 2.2.1.2 | Acinetobacter_pittii_IEC338SC__.RAST.CDS.2726 | -
TKT2: Transketolase | D-Erythrose 4-phosphate + D-xylulose 5-phosphate(2-) <-> D-Fructose 6-phosphate + Glyceraldehyde 3-phosphate | cytosol | 2.2.1.1 | Acinetobacter_pittii_IEC338SC__.RAST.CDS.2049 | -
EDA_R: 2-dehydro-3-deoxy-D-gluconate-6-phosphate | 2-Dehydro-3-deoxy-D-gluconate 6-phosphate <-> Glyceraldehyde 3-phosphate + Pyruvate | cytosol | 4.1.2.14 | Acinetobacter_pittii_IEC338SC__.RAST.CDS.928 and Acinetobacter_pittii_IEC338SC__.RAST.CDS.928 | -
TKT1: Transketolase | alpha-D-Ribose 5-phosphate + D-xylulose 5-phosphate(2-) <-> Glyceraldehyde 3-phosphate + Sedoheptulose 7-phosphate | cytosol | 2.2.1.1 | Acinetobacter_pittii_IEC338SC__.RAST.CDS.2049 | -
GLCDepp: Glucose dehydrogenase (ubiquinone-8 as acceptor), periplasmatic | D-glucose [periplasm] + H2O [periplasm] + Ubiquinone-8 [cytosol] -> D-gluconate [periplasm] + H+ [periplasm] + Ubiquinol-8 [cytosol] | several | - | - | -
GNK: gluconokinase | ATP + D-gluconate -> 6-Phospho-D-gluconate + ADP + H+ | cytosol | 2.7.1.12 | Acinetobacter_pittii_IEC338SC__.RAST.CDS.930 | -
EDD: 6-phosphogluconate dehydratase | 6-Phospho-D-gluconate -> 2-Dehydro-3-deoxy-D-gluconate 6-phosphate + H2O | cytosol | 4.2.1.12 | Acinetobacter_pittii_IEC338SC__.RAST.CDS.927 | -
PPM: Phosphopentomutase | alpha-D-Ribose 1-phosphate <-> alpha-D-Ribose 5-phosphate | cytosol | 5.4.2.-, 5.4.2.2, 5.4.2.7 | - | -
PRPPS: Phosphoribosylpyrophosphate Synthetase | ATP + alpha-D-Ribose 5-phosphate <-> AMP + H+ + 5-Phospho-alpha-D-ribose 1-diphosphate | cytosol | 2.7.6.1 | Acinetobacter_pittii_IEC338SC__.RAST.CDS.2360 or Acinetobacter_pittii_IEC338SC__.RAST.CDS.1218 | -
RPI: Ribose-5-Phosphate Isomerase | alpha-D-Ribose 5-phosphate <-> D-ribulose 5-phosphate(2-) | cytosol | 5.3.1.6 | Acinetobacter_pittii_IEC338SC__.RAST.CDS.2511 | -
RPE: Ribulose 5-Phosphate 3-Epimerase | D-ribulose 5-phosphate(2-) <-> D-xylulose 5-phosphate(2-) | cytosol | 5.1.3.1 | Acinetobacter_pittii_IEC338SC__.RAST.CDS.1087 | -
RBK: Ribokinase | ATP + D-ribose -> ADP + H+ + alpha-D-Ribose 5-phosphate | cytosol | 2.7.1.15 | Acinetobacter_pittii_IEC338SC__.RAST.CDS.2517 | -
RBK_L1: L-ribulokinase (L-ribulose) | ATP + L-Ribulose -> ADP + H+ + L-Ribulose 5-phosphate | cytosol | 2.7.1.16 | - | -

Genes: Acinetobacter_pittii_IEC338SC__.RAST.CDS.2517, Acinetobacter_pittii_IEC338SC__.RAST.CDS.928, Acinetobacter_pittii_IEC338SC__.RAST.CDS.927, Acinetobacter_pittii_IEC338SC__.RAST.CDS.2076, Acinetobacter_pittii_IEC338SC__.RAST.CDS.930, Acinetobacter_pittii_IEC338SC__.RAST.CDS.2360, Acinetobacter_pittii_IEC338SC__.RAST.CDS.1218, Acinetobacter_pittii_IEC338SC__.RAST.CDS.1087, Acinetobacter_pittii_IEC338SC__.RAST.CDS.2511, Acinetobacter_pittii_IEC338SC__.RAST.CDS.2726, Acinetobacter_pittii_IEC338SC__.RAST.CDS.2049